Sec pathway in Candidatus Rickettsiella viridis Ap-RA04

Genome GCF_003966755.1 (Gammaproteobacteria); 8 of 9 orthologous groups present.

- SecA, Preprotein translocase subunit SecA (COG0653): DMP02_RS02910 (WP_172593967.1, 2735 aa), DMP02_RS03520 (WP_126322693.1, 2914 aa), DMP02_RS05515 (WP_126323128.1, 901 aa)
- SecB, Preprotein translocase subunit SecB (COG1952): DMP02_RS00395 (WP_126322148.1, 169 aa)
- SecE, Preprotein translocase subunit SecE (COG0690): DMP02_RS07265 (WP_197720793.1, 123 aa)
- SecG, Protein translocase subunit SecG (COG1314): DMP02_RS05555 (WP_126323142.1, 121 aa)
- SecY, Preprotein translocase subunit SecY (COG0201): DMP02_RS05230 (WP_126323030.1, 450 aa)
- Srp, Signal recognition particle GTPase Srp/Ffh (COG0541): DMP02_RS05870 (WP_126323515.1, 450 aa)
- FtsY, Signal recognition particle GTPase FtsY (COG0552): DMP02_RS04425 (WP_126322861.1, 329 aa)
- YidC, Membrane protein insertase Oxa1/YidC/SpoIIIJ (COG0706): DMP02_RS07150 (WP_126323450.1, 539 aa)
Not found in this genome: Oxa1 (COG1422)
